# Prupe.2G123200 targets

Organism: Prunus persica
Source: PlantRegMap
Method: promoter scan with the factor's binding motif, no further support

Genes with the motif in their promoter (350):
Prupe.4G284900 Prupe.3G113900 Prupe.8G121900 Prupe.4G102400 Prupe.1G086200 Prupe.6G077000 Prupe.3G046000 Prupe.1G203500 Prupe.7G001300 Prupe.3G099400 Prupe.4G201800 Prupe.7G144800 Prupe.4G080900 Prupe.8G156000 Prupe.5G186200 Prupe.3G296700 Prupe.4G078700 Prupe.8G240900 Prupe.1G270300 Prupe.3G230500 Prupe.7G250200 Prupe.1G405200 Prupe.5G189400 Prupe.3G299200 Prupe.6G175400
Prupe.5G062100 Prupe.2G076000 Prupe.7G186400 Prupe.7G019600 Prupe.2G300300 Prupe.1G311100 Prupe.2G027500 Prupe.7G136100 Prupe.3G086100 Prupe.2G077600 Prupe.8G084300 Prupe.7G093000 Prupe.5G188300 Prupe.6G324600 Prupe.4G121100 Prupe.4G015700 Prupe.2G139100 Prupe.2G149500 Prupe.2G211100 Prupe.2G233800 Prupe.5G229400 Prupe.3G130100 Prupe.1G292000 Prupe.1G376600 Prupe.4G193600
Prupe.6G233100 Prupe.3G141900 Prupe.7G175000 Prupe.2G090400 Prupe.8G201900 Prupe.8G208300 Prupe.1G280000 Prupe.5G136200 Prupe.8G259800 Prupe.4G107800 Prupe.3G115900 Prupe.3G089300 Prupe.3G183300 Prupe.5G199500 Prupe.7G160700 Prupe.1G177700 Prupe.8G269500 Prupe.1G269800 Prupe.7G164800 Prupe.5G233800 Prupe.6G071800 Prupe.5G158900 Prupe.3G110500 Prupe.4G269800 Prupe.2G053400
Prupe.8G169000 Prupe.3G089900 Prupe.3G004400 Prupe.1G263600 Prupe.8G043000 Prupe.8G018900 Prupe.2G301600 Prupe.8G035100 Prupe.2G322400 Prupe.4G235600 Prupe.1G283000 Prupe.3G028100 Prupe.7G033400 Prupe.6G310200 Prupe.5G066800 Prupe.6G220100 Prupe.4G085300 Prupe.1G264700 Prupe.1G193100 Prupe.4G003200 Prupe.5G119200 Prupe.7G032800 Prupe.1G284400 Prupe.4G043100 Prupe.5G019000
Prupe.1G071600 Prupe.8G105000 Prupe.8G059600 Prupe.2G136400 Prupe.6G147500 Prupe.1G370800 Prupe.5G095000 Prupe.8G133200 Prupe.1G263800 Prupe.3G066700 Prupe.1G370700 Prupe.3G079900 Prupe.6G264600 Prupe.1G134500 Prupe.1G505400 Prupe.3G036400 Prupe.8G047800 Prupe.2G238700 Prupe.2G068200 Prupe.8G048900 Prupe.7G243100 Prupe.4G068600 Prupe.4G135200 Prupe.3G303300 Prupe.3G001100
Prupe.1G309800 Prupe.7G023400 Prupe.4G047800 Prupe.6G070200 Prupe.6G059900 Prupe.1G208600 Prupe.3G099500 Prupe.1G281900 Prupe.7G036000 Prupe.4G107700 Prupe.6G204300 Prupe.1G254300 Prupe.7G026800 Prupe.1G119300 Prupe.1G264300 Prupe.8G226200 Prupe.1G578700 Prupe.6G242200 Prupe.5G072100 Prupe.3G207300 Prupe.4G101300 Prupe.1G298000 Prupe.2G096900 Prupe.4G208700 Prupe.5G017300
Prupe.5G135300 Prupe.2G145200 Prupe.3G302700 Prupe.2G091500 Prupe.3G034800 Prupe.6G142900 Prupe.1G101700 Prupe.4G037500 Prupe.1G310400 Prupe.2G100000 Prupe.2G292100 Prupe.8G165700 Prupe.3G295400 Prupe.5G202100 Prupe.6G277000 Prupe.7G099400 Prupe.1G312900 Prupe.3G106000 Prupe.7G245900 Prupe.1G335400 Prupe.4G233400 Prupe.2G189800 Prupe.2G203200 Prupe.5G130900 Prupe.7G006100
Prupe.7G232100 Prupe.7G264800 Prupe.5G039400 Prupe.1G284300 Prupe.2G053900 Prupe.3G128600 Prupe.7G004500 Prupe.2G255200 Prupe.2G053700 Prupe.3G265400 Prupe.7G032700 Prupe.6G344900 Prupe.7G121500 Prupe.2G291400 Prupe.7G133300 Prupe.1G173700 Prupe.6G056700 Prupe.7G145400 Prupe.1G036300 Prupe.3G181600 Prupe.1G214300 Prupe.1G578500 Prupe.2G114500 Prupe.1G089300 Prupe.3G091000
Prupe.2G072000 Prupe.7G006900 Prupe.7G166700 Prupe.3G006900 Prupe.8G003400 Prupe.5G186100 Prupe.1G536000 Prupe.5G174400 Prupe.1G549900 Prupe.1G161300 Prupe.1G236000 Prupe.2G234700 Prupe.5G186600 Prupe.6G117100 Prupe.1G201200 Prupe.1G512400 Prupe.7G270600 Prupe.2G081800 Prupe.7G243000 Prupe.1G332400 Prupe.1G302200 Prupe.5G023300 Prupe.6G313800 Prupe.1G485000 Prupe.8G120800
Prupe.2G033600 Prupe.1G389200 Prupe.8G008000 Prupe.6G235100 Prupe.1G558800 Prupe.1G363200 Prupe.1G122800 Prupe.6G321100 Prupe.3G144200 Prupe.8G226300 Prupe.4G201000 Prupe.1G282500 Prupe.7G190300 Prupe.3G284000 Prupe.2G303500 Prupe.4G125200 Prupe.6G220000 Prupe.5G196900 Prupe.4G145200 Prupe.3G284100 Prupe.4G269900 Prupe.2G171500 Prupe.7G186500 Prupe.6G067200 Prupe.8G054400
Prupe.6G118400 Prupe.4G030300 Prupe.2G136200 Prupe.2G083600 Prupe.1G167900 Prupe.7G259400 Prupe.3G294300 Prupe.6G358400 Prupe.1G056900 Prupe.5G242800 Prupe.1G350100 Prupe.1G340700 Prupe.6G133900 Prupe.1G534000 Prupe.8G009700 Prupe.8G055900 Prupe.2G103200 Prupe.1G088900 Prupe.6G158500 Prupe.5G130300 Prupe.6G244200 Prupe.6G350700 Prupe.1G347000 Prupe.5G073000 Prupe.1G180000
Prupe.4G246000 Prupe.8G251200 Prupe.6G334700 Prupe.2G255300 Prupe.1G174700 Prupe.6G121400 Prupe.5G118100 Prupe.1G336700 Prupe.1G152400 Prupe.8G013500 Prupe.6G322200 Prupe.3G165900 Prupe.6G042100 Prupe.1G372300 Prupe.1G521400 Prupe.8G199700 Prupe.1G327100 Prupe.1G199400 Prupe.1G160200 Prupe.4G224400 Prupe.3G025900 Prupe.8G239800 Prupe.8G057900 Prupe.3G133700 Prupe.8G054700
Prupe.1G187700 Prupe.6G001900 Prupe.1G266300 Prupe.1G233900 Prupe.2G315500 Prupe.7G007000 Prupe.8G023500 Prupe.3G267700 Prupe.3G230600 Prupe.2G302700 Prupe.8G002700 Prupe.1G136700 Prupe.5G072900 Prupe.6G194700 Prupe.4G013900 Prupe.6G323400 Prupe.5G187700 Prupe.2G254300 Prupe.1G166600 Prupe.4G165200 Prupe.2G228800 Prupe.1G193900 Prupe.2G054500 Prupe.2G288200 Prupe.1G432300
Prupe.2G279900 Prupe.1G363900 Prupe.5G015500 Prupe.2G232500 Prupe.8G162400 Prupe.2G311800 Prupe.3G023200 Prupe.2G190100 Prupe.7G090600 Prupe.5G223600 Prupe.2G285100 Prupe.1G500100 Prupe.2G059800 Prupe.1G090900 Prupe.5G142700 Prupe.8G262700 Prupe.3G106900 Prupe.7G018500 Prupe.1G439400 Prupe.1G212300 Prupe.6G202500 Prupe.5G167500 Prupe.1G570900 Prupe.1G222800 Prupe.8G173700
